MapMan bin: Protein translocation > mitochondrion > inner mitochondrion membrane TIM translocation system > component Pam16
Species: Punica granatum
Database: MapMan bin assignment (PLAZA 5.0)
Identifier: 23.2.3.1
Parent bin: Protein translocation > mitochondrion > inner mitochondrion membrane TIM translocation system

Genes assigned to this bin (1):
- PGR142G3256
